Galactose metabolism - Tritonibacter scottomollicae
KEGG pathway tsco00052
Organism: Tritonibacter scottomollicae (Prokaryotes > Bacteria > Alphaproteobacteria > Tritonibacter)
Derived from the reference map by orthology, which does not show that the pathway is active here.
Class: Metabolism > Carbohydrate metabolism

Galactonate degradation, De Ley-Doudoroff pathway, galactonate => glycerate-3P (module M00552, complete in this genome):
Step 1: D-Galactonate => 2-Dehydro-3-deoxy-D-galactonate. D-Galactonate <=> 2-Dehydro-3-deoxy-D-galactonate + H2O (R03033, EC 4.2.1.6). Catalysed by galactonate dehydratase: R1T40_12275.
Step 2: 2-Dehydro-3-deoxy-D-galactonate => 2-Dehydro-3-deoxy-6-phospho-D-galactonate. ATP + 2-Dehydro-3-deoxy-D-galactonate <=> ADP + 2-Dehydro-3-deoxy-6-phospho-D-galactonate (R03387, EC 2.7.1.58). Catalysed by 2-dehydro-3-deoxygalactonokinase: R1T40_03645.
Step 3: 2-Dehydro-3-deoxy-6-phospho-D-galactonate => D-Glyceraldehyde 3-phosphate. 2-Dehydro-3-deoxy-6-phospho-D-galactonate <=> Pyruvate + D-Glyceraldehyde 3-phosphate (R01064, EC 4.1.2.21). Catalysed by 2-dehydro-3-deoxyphosphogalactonate aldolase: R1T40_03650.
Step 4: D-Glyceraldehyde 3-phosphate => 3-Phospho-D-glyceroyl phosphate. D-Glyceraldehyde 3-phosphate + Orthophosphate + NAD+ <=> 3-Phospho-D-glyceroyl phosphate + NADH + H+ (R01061, EC 1.2.1.12). Catalysed by glyceraldehyde 3-phosphate dehydrogenase (phosphorylating): gap (R1T40_06320), R1T40_11465, gap (R1T40_20155).
Step 5: 3-Phospho-D-glyceroyl phosphate => 3-Phospho-D-glycerate. ATP + 3-Phospho-D-glycerate <=> ADP + 3-Phospho-D-glyceroyl phosphate (R01512, EC 2.7.2.3). Catalysed by phosphoglycerate kinase: R1T40_06455.

Galactose degradation, Leloir pathway, galactose => alpha-D-glucose-1P (module M00632, partly present):
Step 1: D-Galactose <=> alpha-D-Galactose (R10619, EC 5.1.3.3). Catalysed by aldose 1-epimerase: R1T40_15640.
Step 2: alpha-D-Galactose => alpha-D-Galactose 1-phosphate. Reaction R01092. No gene is listed for this step.
Step 3: alpha-D-Galactose 1-phosphate + UDP-glucose <=> UDP-alpha-D-galactose + D-Glucose 1-phosphate. Reaction R00955. No gene is listed for this step.
Step 4: UDP-alpha-D-galactose <=> UDP-glucose. UDP-glucose <=> UDP-alpha-D-galactose (R00291, EC 5.1.3.2). Catalysed by UDP-glucose 4-epimerase: galE (R1T40_15720), R1T40_20970.

Further reactions:
- Galactitol => D-Tagatose. Galactitol + NAD+ <=> D-Tagatose + NADH + H+ (R02928, EC 1.1.1.16). Catalysed by galactitol 2-dehydrogenase / sorbitol dehydrogenase: R1T40_20225.
- alpha-D-Glucose <=> alpha-D-Glucose 6-phosphate. ATP + alpha-D-Glucose <=> ADP + alpha-D-Glucose 6-phosphate (R01786, EC 2.7.1.2). Catalysed by glucokinase: R1T40_19815.
- Galactan => D-Galactose. Galactan + H2O <=> D-Galactose + Galactan (R01105, EC 3.2.1.23). Catalysed by beta-galactosidase: R1T40_03660.
- alpha-D-Galactosyl-(1->3)-1D-myo-inositol <=> D-Galactose + myo-Inositol. alpha-D-Galactosyl-(1->3)-1D-myo-inositol + H2O <=> myo-Inositol + D-Galactose (R01194, EC 3.2.1.22). Catalysed by alpha-galactosidase: R1T40_03630.
- Raffinose => Sucrose. Raffinose + H2O <=> D-Galactose + Sucrose (R01103, EC 3.2.1.22). Catalysed by alpha-galactosidase: R1T40_03630.
- Sucrose => D-Glucose + D-Fructose. Sucrose + H2O <=> D-Fructose + D-Glucose (R00801, EC 3.2.1.20). Catalysed by alpha-glucosidase: R1T40_00540, R1T40_01050.
- Melibiose => D-Galactose + D-Glucose. Melibiose + H2O <=> D-Galactose + D-Glucose (R01101, EC 3.2.1.22). Catalysed by alpha-galactosidase: R1T40_03630.
- Stachyose => D-Galactose + Raffinose. Stachyose + H2O <=> Raffinose + D-Galactose (R03634, EC 3.2.1.22). Catalysed by alpha-galactosidase: R1T40_03630.
- D-Gal alpha 1->6D-Gal alpha 1->6D-Glucose => Melibiose + D-Galactose. D-Gal alpha 1->6D-Gal alpha 1->6D-Glucose + H2O <=> D-Galactose + Melibiose (R05549, EC 3.2.1.22). Catalysed by alpha-galactosidase: R1T40_03630.
- D-Glucose 1-phosphate <=> UDP-glucose. UTP + D-Glucose 1-phosphate <=> Diphosphate + UDP-glucose (R00289, EC 2.7.7.9). Catalysed by UTP--glucose-1-phosphate uridylyltransferase: galU (R1T40_15725).
- D-Glucose 1-phosphate <=> alpha-D-Glucose 6-phosphate (R00959, EC 5.4.2.2). Catalysed by phosphomannomutase / phosphoglucomutase: R1T40_09190.
- 3-beta-D-Galactosyl-sn-glycerol <=> Glycerol + D-Galactose. 3-beta-D-Galactosyl-sn-glycerol + H2O <=> D-Galactose + Glycerol (R01104, EC 3.2.1.22). Catalysed by alpha-galactosidase: R1T40_03630.
- Epimelibiose <=> D-Mannose + D-Galactose. Epimelibiose + H2O <=> D-Mannose + D-Galactose (R01329, EC 3.2.1.22). Catalysed by alpha-galactosidase: R1T40_03630.
- Melibiitol <=> D-Sorbitol + D-Galactose. Melibiitol + H2O <=> D-Sorbitol + D-Galactose (R02926, EC 3.2.1.22). Catalysed by alpha-galactosidase: R1T40_03630.

Compounds on the reference map, across all species:
UDP-glucose; D-Glucose; UDP-alpha-D-galactose; D-Fructose 6-phosphate; Sucrose; D-Fructose; D-Glucose 1-phosphate; Glycerone phosphate; Glycerol; D-Glyceraldehyde 3-phosphate; D-Galactose; myo-Inositol; D-Mannose; Lactose; alpha-D-Glucose; alpha-D-Galactose 1-phosphate; Raffinose; D-Glyceraldehyde; alpha-D-Glucose 6-phosphate; D-Sorbitol; D-Tagatose; D-Galactonate; alpha-D-Galactose; D-Tagatose 6-phosphate; D-Galactose 6-phosphate; N-Acetyl-D-galactosamine; 2-Dehydro-3-deoxy-D-galactonate; alpha-D-Galactosyl-(1->3)-1D-myo-inositol; 2-Dehydro-3-deoxy-6-phospho-D-galactonate; Stachyose; Galactitol; D-Galactosamine; D-Galactono-1,5-lactone; D-Galactono-1,4-lactone; UDP-alpha-D-galactofuranose; D-Tagatose 1,6-bisphosphate; Lactose 6'-phosphate; Melibiitol; Epimelibiose; 3-beta-D-Galactosyl-sn-glycerol; Melibiose; D-Gal alpha 1->6D-Gal alpha 1->6D-Glucose; Galactan; Galactitol 1-phosphate; N-Acetyl-D-galactosamine 6-phosphate; D-Galactosamine 6-phosphate

Modules complete in this genome:
- Galactonate degradation, De Ley-Doudoroff pathway, galactonate => glycerate-3P (M00552)

Related pathways:
- Glycolysis / Gluconeogenesis; Pentose phosphate pathway; Pentose and glucuronate interconversions; Fructose and mannose metabolism; Amino sugar and nucleotide sugar metabolism
